Glycosylphosphatidylinositol (GPI)-anchor biosynthesis - Colletotrichum fioriniae
KEGG pathway cfj00563
Organism: Colletotrichum fioriniae (Eukaryotes > Fungi > Ascomycetes > Sordariomycetes)
Derived from the reference map by orthology, which does not show that the pathway is active here.
Class: Metabolism > Glycan biosynthesis and metabolism

[GPI-anchor biosynthesis, core oligosaccharide (module M00065, partly present)]
1) 1-Phosphatidyl-D-myo-inositol => (GlcNAc)1 (Ino-P)1. UDP-N-acetyl-D-glucosamine + 1-Phosphatidyl-D-myo-inositol <=> UDP + G00143 (R05916, EC 2.4.1.198). Catalysed by phosphatidylinositol N-acetylglucosaminyltransferase subunit A: CFIO01_13357; phosphatidylinositol N-acetylglucosaminyltransferase subunit H: CFIO01_05486; phosphatidylinositol N-acetylglucosaminyltransferase subunit C: CFIO01_07529; phosphatidylinositol N-acetylglucosaminyltransferase subunit Q: CFIO01_11780; phosphatidylinositol N-acetylglucosaminyltransferase subunit P: CFIO01_10845; dolichol phosphate-mannose biosynthesis regulatory protein: CFIO01_05706.
2) (GlcNAc)1 (Ino-P)1 => (GlcN)1 (Ino-P)1. G00143 + H2O <=> G00144 + Acetate (R05917, EC 3.5.1.89). Catalysed by N-acetylglucosaminylphosphatidylinositol deacetylase: CFIO01_07186.
3) (GlcN)1 (Ino-P)1 => (GlcN)1 (Ino(acyl)-P)1. G00144 + Palmitoyl-CoA <=> G00145 + CoA (R05918, EC 2.3.-.-). Catalysed by glucosaminylphosphatidylinositol acyltransferase: CFIO01_12118.
4) (GlcN)1 (Ino(acyl)-P)1 => (GlcN)1 (Ino(acyl)-P)1 (Man)1. Dolichyl phosphate D-mannose + G00145 <=> Dolichyl phosphate + G00146 (R05919, EC 2.4.1.-). Catalysed by GPI mannosyltransferase 1 subunit M: CFIO01_04624.
5) (GlcN)1 (Ino(acyl)-P)1 (Man)1 <=> (GlcN)1 (Ino(acyl)-P)1 (Man)2. G00146 + Dolichyl phosphate D-mannose <=> G13128 + Dolichyl phosphate (R12350, EC 2.4.1.-). Catalysed by GPI mannosyltransferase 2: CFIO01_12416.
6) (GlcN)1 (Ino(acyl)-P)1 (Man)2 <=> (GlcN)1 (Ino(acyl)-P)1 (Man)2 (EtN)1 (P)1. G13128 + Phosphatidylethanolamine <=> G00148 + 1,2-Diacyl-sn-glycerol (R12351, EC 2.7.-.-). Catalysed by GPI ethanolamine phosphate transferase 1: CFIO01_10414.
7) (GlcN)1 (Ino(acyl)-P)1 (Man)2 (EtN)1 (P)1 => (GlcN)1 (Ino(acyl)-P)1 (Man)3 (EtN)1 (P)1. Dolichyl phosphate D-mannose + G00148 <=> Dolichyl phosphate + G00149 (R05922, EC 2.4.1.-). Catalysed by GPI mannosyltransferase 3: CFIO01_10287.
8) (GlcN)1 (Ino(acyl)-P)1 (Man)3 (EtN)1 (P)1 => (GlcN)1 (Ino(acyl)-P)1 (Man)3 (EtN)2 (P)2. Phosphatidylethanolamine + G00149 <=> 1,2-Diacyl-sn-glycerol + G13044 (R08107, EC 2.7.-.-). Catalysed by GPI ethanolamine phosphate transferase 2/3 subunit F: CFIO01_04490; GPI ethanolamine phosphate transferase 3 subunit O: CFIO01_12399.
9) (GlcN)1 (Ino(acyl)-P)1 (Man)3 (EtN)2 (P)2 => (GlcN)1 (Ino(acyl)-P)1 (Man)3 (EtN)3 (P)3. Phosphatidylethanolamine + G13044 <=> 1,2-Diacyl-sn-glycerol + G13152 (R12702, EC 2.7.-.-). Catalysed by GPI ethanolamine phosphate transferase 2/3 subunit F: CFIO01_04490; ethanolamine phosphate transferase 2 subunit G: CFIO01_10769.

[GPI-anchor remodeling (module M00983, partly present)]
1) C22970 => C22971. C22970 + H2O <=> C22971 + Hexadecanoic acid (R13398, EC 3.-.-.-). Catalysed by GPI inositol-deacylase: CFIO01_12731.
2) C22971 => C22963. C22971 + H2O <=> C22963 + Ethanolamine phosphate (R13399, EC 3.1.-.-). Catalysed by ethanolamine phosphate phosphodiesterase: CFIO01_01627.
3) C22963 => C22964. C22963 + H2O <=> C22964 + Unsaturated fatty acid (R13394, EC 3.1.1.-). Catalysed by post-GPI attachment to proteins factor 3: CFIO01_08811.
4) C22964 => C22965. Reaction R13396. No gene is listed for this step.

[Further reactions]
  Dolichyl phosphate D-mannose + (GlcN)1 (Ino(acyl)-P)1 (Man)3 (EtN)1 (P)1 => (GlcN)1 (Ino(acyl)-P)1 (Man)4 (EtN)1 (P)1. Dolichyl phosphate D-mannose + G00149 <=> Dolichyl phosphate + G00140 (R07129, EC 2.4.1.-). Catalysed by GPI mannosyltransferase 4: CFIO01_13399.
  (GlcN)1 (Ino(acyl)-P)1 (Man)4 (EtN)1 (P)1 + Phosphatidylethanolamine => (GlcN)1 (Ino(acyl)-P)1 (Man)4 (EtN)2 (P)2. Phosphatidylethanolamine + G00140 <=> 1,2-Diacyl-sn-glycerol + G00141 (R05923, EC 2.7.-.-). Catalysed by GPI ethanolamine phosphate transferase 2/3 subunit F: CFIO01_04490; GPI ethanolamine phosphate transferase 3 subunit O: CFIO01_12399.
  (GlcN)1 (Ino(acyl)-P)1 (Man)4 (EtN)2 (P)2 + Phosphatidylethanolamine => (GlcN)1 (Ino(acyl)-P)1 (Man)4 (EtN)3 (P)3. Phosphatidylethanolamine + G00141 <=> 1,2-Diacyl-sn-glycerol + G00151 (R05924, EC 2.7.-.-). Catalysed by GPI ethanolamine phosphate transferase 2/3 subunit F: CFIO01_04490; ethanolamine phosphate transferase 2 subunit G: CFIO01_10769.
  C22972 => Hexadecanoic acid + C22966. C22972 + H2O <=> C22966 + Hexadecanoic acid (R12687, EC 3.-.-.-). Catalysed by GPI inositol-deacylase: CFIO01_12731.

[Other genes on the map]
  CFIO01_04045: hypothetical protein [K05289]
  CFIO01_03672: peptidase C13 family protein [K05290]
  CFIO01_09408: phosphatidylinositol-glycan biosynthesis class S protein [K05291]
  CFIO01_01911: Gpi16 subunit [K05292]
  CFIO01_12109: GPI transamidase subunit PIG-U [K05293]
